Organism: Bacteroides stercoris. Proteins placed by automatic annotation (unreviewed entries).

Member: phenylacetate--CoA ligase (EC 6.2.1.30). Genes: AA415_00456 (A0A108TBT6), AA415_00164 (A0A108TCY4)
  2-phenylacetate + ATP + CoA = phenylacetyl-CoA + AMP + diphosphate [RHEA:20956]

Pathway: phenylacetate degradation (aromatic compound metabolism) in Bacteroides stercoris.
